L-homocysteine biosynthesis in Alteripontixanthobacter maritimus

Class: Amino-acid biosynthesis. Proteins placed by automatic annotation (unreviewed entries).

Sub-pathway: L-homocysteine from S-adenosyl-L-homocysteine
Step 1 of 1: adenosylhomocysteinase (EC 3.13.2.1). Genes: ahcY (HME9302_00850, A0A369Q9S3)
  S-adenosyl-L-homocysteine + H2O = L-homocysteine + adenosine [RHEA:21708]
